Fatty acid beta-oxidation in Rhodococcoides fascians

Class: Lipid metabolism. Proteins placed by automatic annotation (unreviewed entries).

Member: enoyl-CoA hydratase (EC 4.2.1.17). Genes: crt_3 (A3Q41_00869, A0A143QII9)
  a (3S)-3-hydroxyacyl-CoA = a (2E)-enoyl-CoA + H2O [RHEA:16105]
  a 4-saturated-(3S)-3-hydroxyacyl-CoA = a (3E)-enoyl-CoA + H2O [RHEA:20724]
Member: 3-hydroxyacyl-CoA dehydrogenase (EC 1.1.1.35). Genes: fadJ_1 (A3Q41_01035, A0A143QH30), fadJ_2 (A3Q41_01197, A0A143QIC5), fadJ_3 (A3Q41_02347, A0A143QLI4), fadB_4 (A3Q41_03817, A0A143QPJ9)
  a (3S)-3-hydroxyacyl-CoA + NAD(+) = a 3-oxoacyl-CoA + NADH + H(+) [RHEA:22432]
